Organism: Mycobacterium triviale. Proteins placed by automatic annotation (unreviewed entries).

Sub-pathway: menaquinol from 1,4-dihydroxy-2-naphthoate
Step 1 of 2: 1,4-dihydroxy-2-naphthoate polyprenyltransferase (EC 2.5.1.74). Genes: menA (AWC30_06770, A0A1X2EN04)
  an all-trans-polyprenyl diphosphate + 1,4-dihydroxy-2-naphthoate + H(+) = a 2-demethylmenaquinol + CO2 + diphosphate [RHEA:26478]
Step 2 of 2: demethylmenaquinone methyltransferase (EC 2.1.1.163). Genes: menG (AWC30_06900, A0A1X2ELW4)
  a 2-demethylmenaquinol + S-adenosyl-L-methionine = a menaquinol + S-adenosyl-L-homocysteine + H(+) [RHEA:42640]

Not placed at a step:
Member: o-succinylbenzoate synthase (EC 4.2.1.113). Genes: menC (AWC30_06870, A0A1X2ELV0)
  (1R,6R)-6-hydroxy-2-succinyl-cyclohexa-2,4-diene-1-carboxylate = 2-succinylbenzoate + H2O [RHEA:10196]
Member: 2-succinyl-5-enolpyruvyl-6-hydroxy-3-cyclohexene-1-carboxylic-acid synthase (EC 2.2.1.9). Genes: menD (AWC30_06880, A0A1X2ELY3)
  isochorismate + 2-oxoglutarate + H(+) = 5-enolpyruvoyl-6-hydroxy-2-succinyl-cyclohex-3-ene-1-carboxylate + CO2 [RHEA:25593]
Member: 1,4-dihydroxy-2-naphthoyl-CoA synthase (EC 4.1.3.36). Genes: menB (AWC30_06840, A0A1X2EN10)
  2-succinylbenzoyl-CoA + H(+) = 1,4-dihydroxy-2-naphthoyl-CoA + H2O [RHEA:26562]

Pathway: menaquinone biosynthesis (quinol/quinone metabolism) in Mycobacterium triviale.
